A KEGG organism pathway
Organism: Macadamia integrifolia (macadamia nut) (Eukaryotes > Plants > Eudicots > Protea family)
Genes are placed on KEGG's reference pathway by orthology. The organism may not use every step.

## Reaction sequence 1
1) Propanoyl-CoA <=> Propenoyl-CoA. Propanoyl-CoA + Oxygen <=> Propenoyl-CoA + Hydrogen peroxide (R12356, EC 1.3.3.6). Catalysed by acyl-CoA oxidase: 122082081, 122089241, 122092067, 122092068.
2) Propenoyl-CoA <=> 3-Hydroxypropionyl-CoA. 3-Hydroxypropionyl-CoA <=> Propenoyl-CoA + H2O (R03045, EC 4.2.1.17). Catalysed by enoyl-CoA hydratase: 122091086.
3) 3-Hydroxypropionyl-CoA => 3-Hydroxypropanoate. 3-Hydroxypropanoate + CoA <=> 3-Hydroxypropionyl-CoA + H2O (R03158, EC 3.1.2.4). Catalysed by 3-hydroxyisobutyryl-CoA hydrolase: 122060231, 122060660, 122070472, 122070479, 122070529, 122070979, 122080910, 122083683, 122083731, 122086091, 122087439, 122094052.
4) 3-Hydroxypropanoate <=> 3-Oxopropanoate. 3-Hydroxypropanoate + NAD+ <=> 3-Oxopropanoate + NADH + H+ (R01608, EC 1.1.1.59). Catalysed by 3-hydroxyisobutyrate/3-hydroxypropionate dehydrogenase: 122078165.
5) 3-Oxopropanoate => Acetyl-CoA. 3-Oxopropanoate + CoA + NAD+ <=> Acetyl-CoA + CO2 + NADH + H+ (R00705, EC 1.2.1.18, 1.2.1.27). Catalysed by malonate-semialdehyde dehydrogenase (acetylating) / methylmalonate-semialdehyde dehydrogenase: 122085097. Alternatively: 3-Oxopropanoate + CoA + NADP+ <=> Acetyl-CoA + CO2 + NADPH + H+ (R00706, EC 1.2.1.18). Catalysed by malonate-semialdehyde dehydrogenase (acetylating) / methylmalonate-semialdehyde dehydrogenase: 122085097.

## Further reactions
  (2S,3R)-3-Hydroxybutane-1,2,3-tricarboxylate <=> Succinate. (2S,3R)-3-Hydroxybutane-1,2,3-tricarboxylate <=> Pyruvate + Succinate (R00409, EC 4.1.3.30). Catalysed by isocitrate/methylisocitrate lyase: 122078992, 122078993.
  Propanoyl-CoA <=> Propionyladenylate. Propionyladenylate + CoA <=> AMP + Propanoyl-CoA (R00926, EC 6.2.1.1). Catalysed by acetyl-CoA synthetase: 122076586.
  Propionyladenylate <=> Propanoate. ATP + Propanoate <=> Diphosphate + Propionyladenylate (R01354, EC 6.2.1.1). Catalysed by acetyl-CoA synthetase: 122076586.
  Thiamin diphosphate + 2-Oxobutanoate => 2-(alpha-Hydroxypropyl)thiamine diphosphate. 2-Oxobutanoate + Thiamin diphosphate <=> 2-(alpha-Hydroxypropyl)thiamine diphosphate + CO2 (R10996, EC 1.2.4.4). Catalysed by 2-oxoisovalerate dehydrogenase E1 component subunit alpha: 122062523, 122088446; 2-oxoisovalerate dehydrogenase E1 component subunit beta: 122088534.
  2-(alpha-Hydroxypropyl)thiamine diphosphate + Enzyme N6-(lipoyl)lysine <=> Enzyme N6-(S-propyldihydrolipoyl)lysine + Thiamin diphosphate (R10997, EC 1.2.4.4). Catalysed by 2-oxoisovalerate dehydrogenase E1 component subunit alpha: 122062523, 122088446; 2-oxoisovalerate dehydrogenase E1 component subunit beta: 122088534.
  Enzyme N6-(S-propyldihydrolipoyl)lysine => Enzyme N6-(dihydrolipoyl)lysine + Propanoyl-CoA. Propanoyl-CoA + Enzyme N6-(dihydrolipoyl)lysine <=> CoA + Enzyme N6-(S-propyldihydrolipoyl)lysine (R10998, EC 2.3.1.168). Catalysed by 2-oxoisovalerate dehydrogenase E2 component (dihydrolipoyl transacylase): 122057869, 122091729.
  Enzyme N6-(dihydrolipoyl)lysine => Enzyme N6-(lipoyl)lysine. Enzyme N6-(dihydrolipoyl)lysine + NAD+ <=> Enzyme N6-(lipoyl)lysine + NADH + H+ (R07618, EC 1.8.1.4). Catalysed by dihydrolipoyl dehydrogenase: 122058121, 122063315, 122070667, 122091408.
  Acetyl-CoA => Malonyl-CoA. ATP + Acetyl-CoA + HCO3- <=> ADP + Orthophosphate + Malonyl-CoA (R00742, EC 6.4.1.2). Catalysed by acetyl-CoA carboxylase, biotin carboxylase subunit: 122071688; acetyl-CoA carboxylase carboxyl transferase subunit beta: accD (20832706); acetyl-CoA carboxylase biotin carboxyl carrier protein: 122068458, 122071661, 122077164; acetyl-CoA carboxylase / biotin carboxylase 1: 122072799, 122093940.
  Malonyl-CoA => Acetyl-CoA. Malonyl-CoA <=> Acetyl-CoA + CO2 (R00233, EC 4.1.1.9). Catalysed by malonyl-CoA decarboxylase: 122094275.
  (S)-Methylmalonate semialdehyde => Propanoyl-CoA. (S)-Methylmalonate semialdehyde + CoA + NAD+ <=> Propanoyl-CoA + CO2 + NADH + H+ (R00935, EC 1.2.1.27). Catalysed by malonate-semialdehyde dehydrogenase (acetylating) / methylmalonate-semialdehyde dehydrogenase: 122085097.
  Succinate <=> Succinyl-CoA. GTP + Succinate + CoA <=> GDP + Orthophosphate + Succinyl-CoA (R00432, EC 6.2.1.4). Catalysed by succinyl-CoA synthetase alpha subunit: 122067921, 122071774; succinyl-CoA synthetase beta subunit: 122088949, 122090934.
  2-Hydroxybutanoic acid <=> 2-Oxobutanoate. 2-Hydroxybutanoic acid + NAD+ <=> 2-Oxobutanoate + NADH + H+ (R01000, EC 1.1.1.27). Catalysed by L-lactate dehydrogenase: 122079045, 122080814.

## Other genes on the map
  122062896: acetyl-coenzyme
  122079463: acetyl-coenzyme
  122081767: acetyl-coenzyme

The pathway described above: Propanoate metabolism - Macadamia integrifolia (macadamia nut)
KEGG pathway ming00640
Class: Metabolism > Carbohydrate metabolism
